Menaquinone biosynthesis in Candidatus Koribacter versatilis Ellin345

Class: Quinol/quinone metabolism. Proteins placed by automatic annotation (unreviewed entries).

Sub-pathway: menaquinol from 1,4-dihydroxy-2-naphthoate
Step 2 of 2: demethylmenaquinone methyltransferase (EC 2.1.1.163). Genes: menG (Acid345_2248, Q1IPF1)
  a 2-demethylmenaquinol + S-adenosyl-L-methionine = a menaquinol + S-adenosyl-L-homocysteine + H(+) [RHEA:42640]

Not placed at a step:
Member: cyclic dehypoxanthinyl futalosine synthase (EC 1.21.98.1). Genes: mqnC (Acid345_2881, Q1IML8)
  dehypoxanthine futalosine + S-adenosyl-L-methionine = cyclic dehypoxanthinylfutalosinate + 5'-deoxyadenosine + L-methionine + H(+) [RHEA:33083]
Member: 5,8-dihydroxy-2-naphthoate synthase (EC 4.1.99.29). Genes: mqnD (Acid345_3445, Q1IL04)
  cyclic dehypoxanthinylfutalosinate = 1,4-dihydroxy-6-naphthoate + dihydroxyacetone [RHEA:33087]
Member: chorismate dehydratase (EC 4.2.1.151). Genes: mqnA (Acid345_3342, Q1ILA7)
  chorismate = 3-[(1-carboxyvinyl)-oxy]benzoate + H2O [RHEA:40051]
Other members. Genes: Acid345_3834 (Q1IJW6), Acid345_2187 (Q1IPL2)
